Spermidine biosynthesis in Sulfurihydrogenibium azorense Az-Fu1

Class: Amine and polyamine biosynthesis. Proteins placed by automatic annotation (unreviewed entries).

Sub-pathway: spermidine from putrescine
Step 1 of 1: spermidine synthase (EC 2.5.1.16). Genes: speE (SULAZ_0709, C1DUA7)
  S-adenosyl 3-(methylsulfanyl)propylamine + putrescine = S-methyl-5'-thioadenosine + spermidine + H(+) [RHEA:12721]
